One subsystem of AGORA2 Prevotella pleuritidis F0068, a genome-scale metabolic model of Prevotella pleuritidis F0068, version 2.01: 5 reactions and 7 genes.
Reactions are grouped by the subsystem they have in other AGORA2 strains.

1. b-galactosidase, EC 3.2.1.23
   H2O + Lactose → D-Galactose + D-glucose  (cytoplasm)
   Genes: HMPREF1218_RS00170 or HMPREF1218_RS07260 or HMPREF1218_RS00680 or HMPREF1218_RS10965
   MetaNetX MNXR93705

2. Galactokinase, EC 2.7.1.6
   ATP + D-Galactose → ADP + D-galactopyranose 1-phosphate + H+  (cytoplasm)
   Genes: HMPREF1218_RS01280
   MetaNetX MNXR32659

3. UDPglucose-Hexose-1-Phosphate Uridylyltransferase, EC 2.7.7.12
   D-galactopyranose 1-phosphate + UDPglucose ⇌ D-Glucose 1-phosphate + UDP-D-galactose(2-)  (cytoplasm)
   KEGG R00955; MetaNetX MNXR105090

4. UTP-Glucose-1-Phosphate Uridylyltransferase, EC 2.7.7.9
   D-Glucose 1-phosphate + H+ + UTP ⇌ Diphosphate + UDPglucose  (cytoplasm)
   MetaNetX MNXR69105

5. UDPglucose 4-Epimerase, EC 5.1.3.2
   UDPglucose ⇌ UDP-D-galactose(2-)  (cytoplasm)
   Genes: HMPREF1218_RS04960 or HMPREF1218_RS05390
   KEGG R00291; MetaNetX MNXR105057

Subsystem: Galactose metabolism